# Phenylalanine, tyrosine and tryptophan biosynthesis - Pseudomonas umsongensis
KEGG pathway pum00400
Organism: Pseudomonas umsongensis (Prokaryotes > Bacteria > other Gammaproteobacteria > Pseudomonas)
Derived from the reference map by orthology, which does not show that the pathway is active here.
Only part of this genome's gene assignments is listed here.
Class: Metabolism > Amino acid metabolism

Shikimate pathway, phosphoenolpyruvate + erythrose-4P => chorismate (module M00022, complete in this genome)
(1) Phosphoenolpyruvate + D-Erythrose 4-phosphate => 2-Dehydro-3-deoxy-D-arabino-heptonate 7-phosphate. Phosphoenolpyruvate + D-Erythrose 4-phosphate + H2O <=> 2-Dehydro-3-deoxy-D-arabino-heptonate 7-phosphate + Orthophosphate (R01826, EC 2.5.1.54). Catalysed by 3-deoxy-7-phosphoheptulonate synthase: HGP31_16950, HGP31_21325, HGP31_21425.
(2) 2-Dehydro-3-deoxy-D-arabino-heptonate 7-phosphate => 3-Dehydroquinate. 2-Dehydro-3-deoxy-D-arabino-heptonate 7-phosphate <=> 3-Dehydroquinate + Orthophosphate (R03083, EC 4.2.3.4). Catalysed by 3-dehydroquinate synthase: aroB (HGP31_02305).
(3) 3-Dehydroquinate <=> 3-Dehydroshikimate. 3-Dehydroquinate <=> 3-Dehydroshikimate + H2O (R03084, EC 4.2.1.10). Catalysed by 3-dehydroquinate dehydratase II: aroQ (HGP31_03365), aroQ (HGP31_27240).
(4) 3-Dehydroshikimate <=> Shikimate. Shikimate + NADP+ <=> 3-Dehydroshikimate + NADPH + H+ (R02413, EC 1.1.1.25). Catalysed by shikimate dehydrogenase: aroE (HGP31_00715), HGP31_21165.
(5) Shikimate => Shikimate 3-phosphate. ATP + Shikimate <=> ADP + Shikimate 3-phosphate (R02412, EC 2.7.1.71). Catalysed by shikimate kinase: aroK (HGP31_02300).
(6) Shikimate 3-phosphate <=> 5-O-(1-Carboxyvinyl)-3-phosphoshikimate. Phosphoenolpyruvate + Shikimate 3-phosphate <=> Orthophosphate + 5-O-(1-Carboxyvinyl)-3-phosphoshikimate (R03460, EC 2.5.1.19). Catalysed by cyclohexadieny/prephenate dehydrogenase / 3-phosphoshikimate 1-carboxyvinyltransferase: HGP31_08905.
(7) 5-O-(1-Carboxyvinyl)-3-phosphoshikimate => Chorismate. 5-O-(1-Carboxyvinyl)-3-phosphoshikimate <=> Chorismate + Orthophosphate (R01714, EC 4.2.3.5). Catalysed by chorismate synthase: aroC (HGP31_10880).

Tryptophan biosynthesis, chorismate => tryptophan (module M00023, complete in this genome)
(1) Chorismate => Anthranilate. Chorismate + Ammonia <=> Anthranilate + Pyruvate + H2O (R00985, EC 4.1.3.27). Catalysed by anthranilate synthase component I: HGP31_28415; anthranilate synthase component II: HGP31_28405. Alternatively: Chorismate + L-Glutamine <=> Anthranilate + Pyruvate + L-Glutamate (R00986, EC 4.1.3.27). Catalysed by anthranilate synthase component I: HGP31_28415; anthranilate synthase component II: HGP31_28405.
(2) Anthranilate <=> N-(5-Phospho-D-ribosyl)anthranilate. N-(5-Phospho-D-ribosyl)anthranilate + Diphosphate <=> Anthranilate + 5-Phospho-alpha-D-ribose 1-diphosphate (R01073, EC 2.4.2.18). Catalysed by anthranilate phosphoribosyltransferase: trpD (HGP31_28400).
(3) N-(5-Phospho-D-ribosyl)anthranilate <=> 1-(2-Carboxyphenylamino)-1-deoxy-D-ribulose 5-phosphate (R03509, EC 5.3.1.24). Catalysed by phosphoribosylanthranilate isomerase: HGP31_21575.
(4) 1-(2-Carboxyphenylamino)-1-deoxy-D-ribulose 5-phosphate <=> Indoleglycerol phosphate. 1-(2-Carboxyphenylamino)-1-deoxy-D-ribulose 5-phosphate <=> Indoleglycerol phosphate + CO2 + H2O (R03508, EC 4.1.1.48). Catalysed by indole-3-glycerol phosphate synthase: trpC (HGP31_28395).
(5) Indoleglycerol phosphate <=> L-Tryptophan. L-Serine + Indoleglycerol phosphate <=> L-Tryptophan + D-Glyceraldehyde 3-phosphate + H2O (R02722, EC 4.2.1.20). Catalysed by tryptophan synthase alpha chain: HGP31_01080; tryptophan synthase beta chain: trpB (HGP31_01075).

Phenylalanine biosynthesis, chorismate => phenylpyruvate => phenylalanine (module M00024, complete in this genome)
(1) Chorismate <=> Prephenate (R01715, EC 5.4.99.5). Catalysed by chorismate mutase: HGP31_19900; chorismate mutase / prephenate dehydratase: pheA (HGP31_08895).
(2) Prephenate => Phenylpyruvate. Prephenate <=> Phenylpyruvate + H2O + CO2 (R01373, EC 4.2.1.51). Catalysed by chorismate mutase / prephenate dehydratase: pheA.
(3) Phenylpyruvate <=> L-Phenylalanine. L-Phenylalanine + 2-Oxoglutarate <=> Phenylpyruvate + L-Glutamate (R00694, EC 2.6.1.1, 2.6.1.57, 2.6.1.9). Catalysed by aspartate aminotransferase: HGP31_08105; histidinol-phosphate aminotransferase: HGP31_04545, HGP31_08900; aromatic-amino-acid transaminase: HGP31_21735.

Tyrosine biosynthesis, chorismate => arogenate => tyrosine (module M00040, complete in this genome)
(1) Chorismate <=> Prephenate. Reaction R01715 (HGP31_19900, pheA), as in step 1 of module M00024.
(2) Prephenate => L-Arogenate. Oxaloacetate + L-Arogenate <=> L-Aspartate + Prephenate (R01731, EC 2.6.1.57). Catalysed by aromatic-amino-acid transaminase: HGP31_21735.
(3) L-Arogenate => L-Tyrosine. L-Arogenate + NAD+ <=> L-Tyrosine + CO2 + NADH + H+ (R00732, EC 1.3.1.43). Catalysed by cyclohexadieny/prephenate dehydrogenase / 3-phosphoshikimate 1-carboxyvinyltransferase: HGP31_08905.

Tyrosine biosynthesis, chorismate => HPP => tyrosine (module M00025, partly present)
(1) Chorismate <=> Prephenate. Reaction R01715 (HGP31_19900, pheA), as in step 1 of module M00024.
(2) Prephenate <=> 3-(4-Hydroxyphenyl)pyruvate. Prephenate + NAD+ <=> 3-(4-Hydroxyphenyl)pyruvate + CO2 + NADH + H+ (R01728, EC 1.3.1.12). Catalysed by cyclohexadieny/prephenate dehydrogenase / 3-phosphoshikimate 1-carboxyvinyltransferase: HGP31_08905.
(3) 3-(4-Hydroxyphenyl)pyruvate <=> L-Tyrosine. L-Tyrosine + 2-Oxoglutarate <=> 3-(4-Hydroxyphenyl)pyruvate + L-Glutamate (R00734, EC 2.6.1.1, 2.6.1.57, 2.6.1.9). Catalysed by aspartate aminotransferase: HGP31_08105; histidinol-phosphate aminotransferase: HGP31_04545, HGP31_08900; aromatic-amino-acid transaminase: HGP31_21735.

Further reactions
L-Arogenate => L-Phenylalanine. L-Arogenate <=> L-Phenylalanine + H2O + CO2 (R00691, EC 4.2.1.51). Catalysed by chorismate mutase / prephenate dehydratase: pheA.
3-Dehydroshikimate => 3,4-Dihydroxybenzoate. 3-Dehydroshikimate <=> 3,4-Dihydroxybenzoate + H2O (R01627, EC 4.2.1.118). Catalysed by 3-dehydroshikimate dehydratase: HGP31_27255.
Shikimate <=> 3-Dehydroshikimate. Shikimate + PQQ <=> 3-Dehydroshikimate + PQQH2 (R02415, EC 1.1.5.8). Catalysed by quinate dehydrogenase (quinone): HGP31_28590.
Shikimate <=> 3-Dehydroshikimate. Shikimate + NAD+ <=> 3-Dehydroshikimate + NADH + H+ (R06847, EC 1.1.1.24). Catalysed by quinate/shikimate dehydrogenase (NAD+): HGP31_27245.
Indoleglycerol phosphate <=> Indole. Indoleglycerol phosphate <=> Indole + D-Glyceraldehyde 3-phosphate (R02340, EC 4.2.1.20). Catalysed by tryptophan synthase alpha chain: HGP31_01080; tryptophan synthase beta chain: trpB.
Indole => L-Tryptophan. L-Serine + Indole <=> L-Tryptophan + H2O (R00674, EC 4.2.1.20). Catalysed by tryptophan synthase alpha chain: HGP31_01080; tryptophan synthase beta chain: trpB.
L-Phenylalanine => L-Tyrosine. Tetrahydrobiopterin + L-Phenylalanine + Oxygen <=> Dihydrobiopterin + L-Tyrosine + H2O (R01795, EC 1.14.16.1). Catalysed by phenylalanine-4-hydroxylase: HGP31_08115.
Quinate <=> 3-Dehydroquinate. Quinate + NAD+ <=> 3-Dehydroquinate + NADH + H+ (R01872, EC 1.1.1.24). Catalysed by quinate/shikimate dehydrogenase (NAD+): HGP31_27245.
Quinate <=> 3-Dehydroquinate. Quinate + PQQ <=> PQQH2 + 3-Dehydroquinate (R01873, EC 1.1.5.8). Catalysed by quinate dehydrogenase (quinone): HGP31_28590.

Modules complete in this genome
Shikimate pathway, phosphoenolpyruvate + erythrose-4P => chorismate (M00022)
Tryptophan biosynthesis, chorismate => tryptophan (M00023)
Phenylalanine biosynthesis, chorismate => phenylpyruvate => phenylalanine (M00024)
Tyrosine biosynthesis, chorismate => arogenate => tyrosine (M00040)
